A KEGG organism pathway
Organism: Candidatus Melainabacteria bacterium MEL.A1 (Prokaryotes > Bacteria > Melainabacteria > unclassified Melainabacteria)
Projected from a reference pathway through KEGG orthologs, so not all of it need apply to this organism.

Genes:
- BHV42_03660: flagellar hook-basal body complex protein FliE [K02408]
- BHV42_03655: hypothetical protein [K02409]
- BHV42_03645: hypothetical protein [K02411]
- BHV42_07450: hypothetical protein [K02412; EC 7.4.2.8]
- BHV42_00120: hypothetical protein [K02413]
- BHV42_06935: flagellar biosynthetic protein FliP [K02419]
- BHV42_06940: hypothetical protein [K02420]
- BHV42_06945: hypothetical protein [K02421]
- BHV42_03640: hypothetical protein [K02400]
- BHV42_07330: hypothetical protein [K02400]
- BHV42_00155: flagellar biosynthesis protein FlhB [K02401]
- BHV42_08020: hypothetical protein [K02387]
- BHV42_08025: flagellar basal body rod protein FlgC [K02388]
- BHV42_00130: hypothetical protein [K02390]
- BHV42_08010: hypothetical protein [K02391]
- BHV42_08015: hypothetical protein [K02392]
- BHV42_01300: hypothetical protein [K03086]
- BHV42_04095: hypothetical protein [K03086]
- BHV42_09055: hypothetical protein [K03086]
- BHV42_07985: hypothetical protein [K02405]

Name of this pathway: Flagellar assembly - Candidatus Melainabacteria bacterium MEL.A1
KEGG pathway mbf02040
Class: Cellular Processes > Cell motility
